One subsystem of AGORA2 Anaeroglobus geminatus F0357, a genome-scale metabolic model of Anaeroglobus geminatus F0357, version 2.01: 7 reactions and 6 genes.

1. Phosphoribosylaminoimidazolecarboxamide Formyltransferase, EC 2.1.2.3
   10-Formyltetrahydrofolate + 5-Amino-1-(5-Phospho-D-ribosyl)imidazole-4-carboxamide <-> 5-Formamido-1-(5-phospho-D-ribosyl)imidazole-4-carboxamide + 5,6,7,8-Tetrahydrofolate  (cytosol)
   Genes: HMPREF0080_RS01995 and HMPREF0080_RS01995

2. IMP Cyclohydrolase, EC 2.1.2.3, 3.5.4.10
   H2O + IMP <-> 5-Formamido-1-(5-phospho-D-ribosyl)imidazole-4-carboxamide  (cytosol)
   Genes: HMPREF0080_RS01995 and HMPREF0080_RS01995

3. Phosphoribosylaminoimidazole carboxylase, EC 4.1.1.21
   5-amino-1-(5-phospho-D-ribosyl)imidazole + ATP + Bicarbonate -> 5-amino-1-(5-phospho-D-ribosyl)imidazole-4-carboxylate + ADP + H+ + phosphate  (cytosol)
   Genes: HMPREF0080_RS01975 and unknown gene

4. phosphoribosylaminoimidazolesuccinocarboxamide synthase, EC 6.3.2.6
   5-amino-1-(5-phospho-D-ribosyl)imidazole-4-carboxylate + L-aspartate + ATP -> (S)-2-[5-Amino-1-(5-phospho-D-ribosyl)imidazole-4-carboxamido]succinate + ADP + H+ + phosphate  (cytosol)
   Genes: HMPREF0080_RS04755

5. Glutamine Phosphoribosyldiphosphate Amidotransferase, EC 2.4.2.14
   L-glutamine + H2O + 5-Phospho-alpha-D-ribose 1-diphosphate -> L-glutamate + Diphosphate + 5-Phospho-beta-D-ribosylamine  (cytosol)
   Genes: HMPREF0080_RS01980

6. phosphoribosylglycinamide synthetase, EC 6.3.4.13
   ATP + Glycine + 5-Phospho-beta-D-ribosylamine -> ADP + N1-(5-Phospho-D-ribosyl)glycinamide + H+ + phosphate  (cytosol)
   Genes: HMPREF0080_RS02000

7. phosphoribosylglycinamide formyltransferase, irreversible, EC 2.1.2.2
   10-Formyltetrahydrofolate + N1-(5-Phospho-D-ribosyl)glycinamide -> N2-Formyl-N1-(5-phospho-D-ribosyl)glycinamide + H+ + 5,6,7,8-Tetrahydrofolate  (cytosol)
   Genes: HMPREF0080_RS01990

Genes: HMPREF0080_RS01995, HMPREF0080_RS01975, HMPREF0080_RS01990, HMPREF0080_RS01980, HMPREF0080_RS02000, HMPREF0080_RS04755

Subsystem: Purine synthesis